L-threonine biosynthesis in Serinicoccus chungangensis

Class: Amino-acid biosynthesis. Proteins placed by automatic annotation (unreviewed entries).

Sub-pathway: L-threonine from L-aspartate
Step 1 of 5: aspartate kinase (EC 2.7.2.4). Genes: AVL62_06180 (A0A0W8IH10)
  L-aspartate + ATP = 4-phospho-L-aspartate + ADP [RHEA:23776]
Step 2 of 5: aspartate-semialdehyde dehydrogenase (EC 1.2.1.11). Genes: asd (AVL62_06185, A0A0W8IHN3)
  L-aspartate 4-semialdehyde + phosphate + NADP(+) = 4-phospho-L-aspartate + NADPH + H(+) [RHEA:24284]
Step 3 of 5: homoserine dehydrogenase (EC 1.1.1.3). Genes: AVL62_05275 (A0A0W8I8I2)
  L-homoserine + NAD(+) = L-aspartate 4-semialdehyde + NADH + H(+) [RHEA:15757]
  L-homoserine + NADP(+) = L-aspartate 4-semialdehyde + NADPH + H(+) [RHEA:15761]
Step 4 of 5: homoserine kinase (EC 2.7.1.39). Genes: thrB (AVL62_04880, A0A0W8I904)
  L-homoserine + ATP = O-phospho-L-homoserine + ADP + H(+) [RHEA:13985]
Step 5 of 5: threonine synthase (EC 4.2.3.1). Genes: AVL62_04885 (A0A0W8I8A5)
  O-phospho-L-homoserine + H2O = L-threonine + phosphate [RHEA:10840]
